L-methionine biosynthesis via salvage pathway in Hyphomonas jannaschiana VP2

Class: Amino-acid biosynthesis. Proteins placed by automatic annotation (unreviewed entries).

Sub-pathway: S-methyl-5-thio-alpha-D-ribose 1-phosphate from S-methyl-5'-thioadenosine (phosphorylase route)
Step 1 of 1: S-methyl-5'-thioadenosine phosphorylase (EC 2.4.2.28). Genes: mtnP (HJA_17103, A0A059F5Z4)
  S-methyl-5'-thioadenosine + phosphate = 5-(methylsulfanyl)-alpha-D-ribose 1-phosphate + adenine [RHEA:11852]
